Organism: [Clostridium] clostridioforme 90A6. Proteins placed by automatic annotation (unreviewed entries).

Sub-pathway: CDP-diacylglycerol from sn-glycerol 3-phosphate
Step 3 of 3: phosphatidate cytidylyltransferase (EC 2.7.7.41). Genes: HMPREF1083_00230 (R0DHX1)
  a 1,2-diacyl-sn-glycero-3-phosphate + CTP + H(+) = a CDP-1,2-diacyl-sn-glycerol + diphosphate [RHEA:16229]

Pathway: CDP-diacylglycerol biosynthesis (phospholipid metabolism) in [Clostridium] clostridioforme 90A6.
